Pathway: GABAergic synapse - Carlito syrichta (Philippine tarsier)
KEGG pathway csyr04727
Organism: Carlito syrichta (Philippine tarsier) (Eukaryotes > Animals > Mammals > Primates)
Genes are placed on KEGG's reference pathway by orthology. The organism may not use every step.
Class: Organismal Systems > Nervous system

Gamma aminobutyric acid (GABA) is the most abundant inhibitory neurotransmitter in the mammalian central nervous system (CNS). When released in the synaptic cleft, GABA binds to three major classes of receptors: GABAA, GABAB, and GABAC receptors. GABAA and GABAC receptors are ionotropic and mediate fast GABA responses by triggering chloride channel openings, while GABAB receptors are metabotropic and mediate slower GABA responses by activating G-proteins and influencing second messenger systems. GABAA receptors, the major sites for fast inhibitory neurotransmission in the CNS, are regulated by phosphorylation mechanisms, affecting both their functional properties and their cell surface mobility and trafficking. GABA release by the presynaptic terminal is negatively regulated by GABAB autoreceptors, and is cleared from the extracellular space by GABA transporters (GATs) located either on the presynaptic terminal or neighboring glial cells.

Interactions and regulation (reference wiring, genes placed by orthology):
  TRAK2 binds GABRA5 group (GABRA5, GABRA3, GABRA6, GABRA1, GABRA2, GABRA4, GABRB2, GABRB1, GABRB3, GABRD, GABRE, GABRG3, GABRG2, GABRP, GABRQ, 103266464 [GABRG]).
  GABRA5 group binds PLCL1.
  GABRA5 group binds HAP1.
  GABARAP/GABARAPL2/GABARAPL1 binds GABRA5 group.
  GABRA5 group binds NSF.
  4-Aminobutanoate activates GABBR2/GABBR1, GABRA5 group and GABRR2/GABRR3/GABRR1.
  GABBR2/GABBR1 activates GNAI2 group (GNAI2, GNAI3, GNAI1, GNAO1, GNB1, GNB3, GNB4, GNB5, GNG2, GNG3, GNG4, GNG7, GNG11, GNG12, GNG13, GNGT1, GNGT2, 103255674 [GNB2], 110594660 [GNG5], 110594775 [GNG5], 103268263 [GNG10], 110595842 [GNG10]).
  GNAI2 group inhibits ADCY2 group (ADCY2, ADCY3, ADCY4, ADCY5, ADCY6, ADCY7, ADCY8, ADCY9) and CACNA1A.
  ADCY2 group activates 3',5'-Cyclic AMP.
  3',5'-Cyclic AMP activates PRKACB/PRKACA.
  GNAI2 group activates KCNJ6.
  GNAI2 group inhibits CACNA1A group (CACNA1A, CACNA1C, CACNA1D, CACNA1F, CACNA1S).

Genes:
  GLS (103256405): glutaminase kidney isoform, mitochondrial [K01425; EC 3.5.1.2]
  GLS2 (103275140): glutaminase liver isoform, mitochondrial isoform X1 [K01425; EC 3.5.1.2]
  GAD2 (103259502): glutamate decarboxylase 2 isoform X1 [K01580; EC 4.1.1.15]
  GAD1 (103271498): glutamate decarboxylase 1 [K01580; EC 4.1.1.15]
  103259710: LOW QUALITY PROTEIN: glutamine synthetase-like [K01915; EC 6.3.1.2]
  GLUL (103276955): glutamine synthetase [K01915; EC 6.3.1.2]
  PRKCA (103269994): protein kinase C alpha type [K02677; EC 2.7.11.13]
  CACNA1A (103251529): voltage-dependent P/Q-type calcium channel subunit alpha-1A [K04344]
  PRKACB (103253311): cAMP-dependent protein kinase catalytic subunit beta isoform X2 [K04345; EC 2.7.11.11]
  PRKACA (103266092): cAMP-dependent protein kinase catalytic subunit alpha [K04345; EC 2.7.11.11]
  GNG12 (110595573): guanine nucleotide-binding protein G(I)/G(S)/G(O) subunit gamma-12 [K04347]
  GNAO1 (103253155): guanine nucleotide-binding protein G(o) subunit alpha [K04534]
  GNB1 (103251518): guanine nucleotide-binding protein G(I)/G(S)/G(T) subunit beta-1 isoform X1 [K04536]
  103255674: guanine nucleotide-binding protein G(I)/G(S)/G(T) subunit beta-2 isoform X3 [K04537]
  GNB4 (103262814): guanine nucleotide-binding protein subunit beta-4 [K04538]
  GNB5 (103275187): guanine nucleotide-binding protein subunit beta-5 [K04539]
  GNG3 (103255636): guanine nucleotide-binding protein G(I)/G(S)/G(O) subunit gamma-3 [K04540]
  GNG4 (103254833): guanine nucleotide-binding protein G(I)/G(S)/G(O) subunit gamma-4 [K04541]
  110594660: guanine nucleotide-binding protein G(I)/G(S)/G(O) subunit gamma-5-like [K04542]
  110594775: guanine nucleotide-binding protein G(I)/G(S)/G(O) subunit gamma-5 [K04542]
  GNG7 (110594710): guanine nucleotide-binding protein G(I)/G(S)/G(O) subunit gamma-7 [K04543]
  103268263: guanine nucleotide-binding protein G(I)/G(S)/G(O) subunit gamma-10 [K04545]
  110595842: guanine nucleotide-binding protein G(I)/G(S)/G(O) subunit gamma-10 [K04545]
  GNG11 (103271375): guanine nucleotide-binding protein G(I)/G(S)/G(O) subunit gamma-11 [K04546]
  GNG13 (110596243): guanine nucleotide-binding protein G(I)/G(S)/G(O) subunit gamma-13 [K04547]
  GNGT1 (103271374): guanine nucleotide-binding protein G(T) subunit gamma-T1 [K04548]
  GNGT2 (110596118): guanine nucleotide-binding protein G(I)/G(S)/G(O) subunit gamma-T2 [K04549]
  GABBR2 (103255483): gamma-aminobutyric acid type B receptor subunit 2 isoform X2 [K04615]
  GABBR1 (103277075): gamma-aminobutyric acid type B receptor subunit 1 isoform X1 [K04615]
  GNAI2 (103255466): guanine nucleotide-binding protein G(i) subunit alpha-2 isoform X1 [K04630]
  GNAI3 (103263431): guanine nucleotide-binding protein G(k) subunit alpha [K04630]
  GNAI1 (103264772): guanine nucleotide-binding protein G(i) subunit alpha-1 [K04630]
  HAP1 (103274512): LOW QUALITY PROTEIN: huntingtin-associated protein 1 [K04647]
  CACNA1C (103259018): voltage-dependent L-type calcium channel subunit alpha-1C [K04850]
  CACNA1D (103257199): voltage-dependent L-type calcium channel subunit alpha-1D isoform X1 [K04851]
  CACNA1F (103277252): voltage-dependent L-type calcium channel subunit alpha-1F isoform X1 [K04853]
  CACNA1S (103269543): voltage-dependent L-type calcium channel subunit alpha-1S isoform X1 [K04857]
  KCNJ6 (103275832): G protein-activated inward rectifier potassium channel 2 [K05000]
  SLC6A1 (103262033): sodium- and chloride-dependent GABA transporter 1 [K05034]
  SLC6A11 (103262043): sodium- and chloride-dependent GABA transporter 3 [K05044]
  SLC6A12 (103262570): sodium- and chloride-dependent betaine transporter [K05045]
  SLC6A13 (103262572): sodium- and chloride-dependent GABA transporter 2 [K05046]
  GABRA5 (103260517): gamma-aminobutyric acid receptor subunit alpha-5 [K05175]
  GABRA3 (103262510): gamma-aminobutyric acid receptor subunit alpha-3 isoform X1 [K05175]
  GABRA6 (103262518): gamma-aminobutyric acid receptor subunit alpha-6 [K05175]
  GABRA1 (103262519): gamma-aminobutyric acid receptor subunit alpha-1 [K05175]
  GABRA2 (103266463): gamma-aminobutyric acid receptor subunit alpha-2 isoform X1 [K05175]
  GABRA4 (103267421): gamma-aminobutyric acid receptor subunit alpha-4 isoform X1 [K05175]
  GABRB2 (103249586): gamma-aminobutyric acid receptor subunit beta-2 isoform X2 [K05181]
  GABRB1 (103267422): gamma-aminobutyric acid receptor subunit beta-1 isoform X1 [K05181]
  GABRB3 (103267553): gamma-aminobutyric acid receptor subunit beta-3 isoform X1 [K05181]
  GABRD (103249452): gamma-aminobutyric acid receptor subunit delta [K05184]
  GABRE (103269295): gamma-aminobutyric acid receptor subunit epsilon [K05185]
  GABRG3 (103256756): gamma-aminobutyric acid receptor subunit gamma-3 [K05186]
  103266464: gamma-aminobutyric acid receptor subunit gamma-1 [K05186]
  GABRG2 (103272396): gamma-aminobutyric acid receptor subunit gamma-2 isoform X1 [K05186]
  GABRP (103263387): gamma-aminobutyric acid receptor subunit pi isoform X1 [K05189]
  GABRR2 (103252739): gamma-aminobutyric acid receptor subunit rho-2 [K05190]
  GABRR3 (103263699): gamma-aminobutyric acid receptor subunit rho-3 [K05190]
  GABRR1 (103263752): gamma-aminobutyric acid receptor subunit rho-1 [K05190]
  GABRQ (103250335): gamma-aminobutyric acid receptor subunit theta [K05192]
  SRC (103273857): proto-oncogene tyrosine-protein kinase Src [K05704; EC 2.7.10.2]
  NSF (103263925): vesicle-fusing ATPase [K06027; EC 3.6.4.6]
  GNB3 (103265017): guanine nucleotide-binding protein G(I)/G(S)/G(T) subunit beta-3 isoform X1 [K07825]
  GNG2 (103273050): guanine nucleotide-binding protein G(I)/G(S)/G(O) subunit gamma-2 isoform X1 [K07826]
  ADCY2 (103252919): adenylate cyclase type 2 [K08042; EC 4.6.1.1]
  ADCY3 (103262642): adenylate cyclase type 3 [K08043; EC 4.6.1.1]
  ADCY4 (103272228): adenylate cyclase type 4 [K08044; EC 4.6.1.1]
  ADCY5 (103254816): adenylate cyclase type 5 [K08045; EC 4.6.1.1]
  ADCY6 (103273462): adenylate cyclase type 6 [K08046; EC 4.6.1.1]
  ADCY7 (103259338): adenylate cyclase type 7 [K08047; EC 4.6.1.1]
  ADCY8 (103267869): adenylate cyclase type 8 [K08048; EC 4.6.1.1]
  ADCY9 (103273680): adenylate cyclase type 9 [K08049; EC 4.6.1.1]
  GABARAP (103263234): gamma-aminobutyric acid receptor-associated protein [K08341]
  GABARAPL2 (103270391): gamma-aminobutyric acid receptor-associated protein-like 2 [K08341]
  GABARAPL1 (103276258): gamma-aminobutyric acid receptor-associated protein-like 1 isoform X2 [K08341]
  ABAT (103260030): 4-aminobutyrate aminotransferase, mitochondrial isoform X2 [K13524; EC 2.6.1.19, 2.6.1.22]
  SLC38A3 (103255467): sodium-coupled neutral amino acid transporter 3 [K13576]
  SLC38A2 (103266703): sodium-coupled neutral amino acid transporter 2 isoform X2 [K14207]
  SLC38A1 (103266704): sodium-coupled neutral amino acid transporter 1 isoform X1 [K14990]
  SLC38A5 (103250366): solute carrier family 38 (sodium-coupled neutral amino acid transporter), member 5 [K14992]
  SLC32A1 (103258846): vesicular inhibitory amino acid transporter [K15015]
  TRAK2 (103273366): trafficking kinesin-binding protein 2 [K15374]
  PLCL1 (103273046): inactive phospholipase C-like protein 1 [K15375]
  PRKCB (103251444): protein kinase C beta type isoform X1 [K19662; EC 2.7.11.13]
  PRKCG (103276479): protein kinase C gamma type [K19663; EC 2.7.11.13]
  SLC12A5 (103260278): solute carrier family 12 (potassium/chloride transporter), member 5 [K23967]
